Clusters of the STRING functional association network
Organism: Capsicum annuum

Mixed, incl. Basic helix-loop-helix leucine zipper transcription factor, and Glycosyl hydrolase family 9: T459_31926, T459_22040, T459_19189, T459_06544, T459_01406, T459_03799
Mixed, incl. Peptidyl-threonine dephosphorylation, and Peptidase C2, calpain, domain III: T459_22740, T459_27413, T459_26802, T459_15602, T459_34039, T459_35048, T459_34498, T459_34203, T459_32165, T459_25334, T459_25837, T459_25992, T459_25998, T459_16930, T459_12663, T459_13106, T459_06144, T459_02600, T459_02935
Peptidyl-threonine dephosphorylation, and calpain_III: T459_22740, T459_27413, T459_26802, T459_15602, T459_35048, T459_34203, T459_32165, T459_25334, T459_25992, T459_25998, T459_16930, T459_13106, T459_06144, T459_02600
PPM-type phosphatase, divalent cation binding, and SET domain superfamily: T459_27413, T459_34203, T459_32165, T459_25334, T459_13106, T459_06144
Mixed, incl. DDE transposase sub-family, and Transcription factor RADIALIS-like: T459_34039, T459_34498, T459_25837, T459_12663, T459_02935
Mostly uncharacterized, incl. Cytochrome c oxidase subunit VII, and PHD - plant homeodomain finger protein: T459_02785, T459_24323, T459_28647, T459_27903, T459_31618, T459_12476, T459_34573, T459_04310, T459_09962, T459_00949, T459_08027, T459_12599, T459_17129, T459_17017, T459_01316, T459_01537, T459_18084, T459_18080, T459_21896, T459_20947, T459_20973, T459_34040, T459_25038, T459_22408, T459_23376, T459_23827, T459_21528, T459_19452, T459_19759, T459_19819, T459_20604, T459_20969, T459_16281, T459_16710, T459_16711, T459_18168, T459_13612, T459_13611, T459_15444, T459_11791, T459_12498, T459_12952, T459_07747, T459_07872, T459_08029, T459_09280, T459_05809, T459_06299, T459_00843, T459_01960, T459_02069, T459_02400, T459_02640, T459_03013, T459_03815
Mostly uncharacterized, incl. PHD - plant homeodomain finger protein, and BRCT domain superfamily: T459_02785, T459_24323, T459_28647, T459_27903, T459_31618, T459_12476, T459_34573, T459_04310, T459_09962, T459_00949, T459_08027, T459_12599, T459_17129, T459_17017, T459_01316, T459_18084, T459_21896, T459_20947, T459_34040, T459_25038, T459_22408, T459_23376, T459_23827, T459_21528, T459_19759, T459_19819, T459_20604, T459_16281, T459_16710, T459_16711, T459_18168, T459_13612, T459_13611, T459_15444, T459_11791, T459_12498, T459_07747, T459_07872, T459_08029, T459_09280, T459_05809, T459_06299, T459_00843, T459_01960, T459_02069, T459_02400, T459_02640, T459_03013
Mostly uncharacterized, incl. PHD - plant homeodomain finger protein, and Ska2, N-terminal: T459_02785, T459_28647, T459_27903, T459_31618, T459_12476, T459_04310, T459_00949, T459_08027, T459_12599, T459_17129, T459_17017, T459_01316, T459_21896, T459_20947, T459_34040, T459_22408, T459_23376, T459_23827, T459_20604, T459_16281, T459_16710, T459_16711, T459_18168, T459_15444, T459_07747, T459_07872, T459_08029, T459_09280, T459_06299, T459_01960, T459_03013
Mostly uncharacterized, incl. PHD - plant homeodomain finger protein, and Ska2, N-terminal: T459_28647, T459_27903, T459_31618, T459_12476, T459_04310, T459_00949, T459_08027, T459_12599, T459_17129, T459_17017, T459_21896, T459_34040, T459_22408, T459_23376, T459_23827, T459_16281, T459_16710, T459_16711, T459_18168, T459_07747, T459_08029, T459_09280, T459_03013
Mostly uncharacterized, incl. Ska2, N-terminal, and Cytochrome c oxidase subunit VII: T459_28647, T459_27903, T459_31618, T459_00949, T459_08027, T459_12599, T459_17129, T459_17017, T459_21896, T459_22408, T459_23376, T459_23827, T459_16281, T459_16711, T459_18168, T459_07747, T459_09280
Mostly uncharacterized, incl. Ska2, N-terminal, and Cytochrome c oxidase subunit VII: T459_28647, T459_27903, T459_31618, T459_12599, T459_17129, T459_21896, T459_23827, T459_16281, T459_16711, T459_18168, T459_07747
Protein insertion into ER membrane by stop-transfer membrane-anchor sequence: T459_22217, T459_22583, T459_31620, T459_15363, T459_14580, T459_17116, T459_18844, T459_21380, T459_17410, T459_02081
Mixed, incl. Cytochrome c oxidase subunit VII: T459_28647, T459_17129, T459_21896, T459_16281, T459_18168
Mixed, incl. Ska2, N-terminal, and UV radiation resistance protein/autophagy-related protein 14: T459_27903, T459_31618, T459_12599, T459_23827, T459_16711
Mixed, incl. PHD - plant homeodomain finger protein, and TPX2: T459_00949, T459_08027, T459_17017, T459_22408, T459_23376, T459_09280
Mixed, incl. Uncharacterised conserved protein UCP009193, and PHD - plant homeodomain finger protein: T459_12476, T459_04310, T459_34040, T459_16710, T459_08029, T459_03013
Mixed, incl. XH domain, and Forkhead associated domain: T459_02785, T459_01316, T459_20604, T459_15444, T459_01960
EMC complex: T459_22217, T459_22583, T459_31620, T459_15363, T459_17410
Mostly uncharacterized, incl. SEC-C motif, and BRO1 domain-containing protein BROX: T459_24323, T459_34573, T459_09962, T459_18084, T459_25038, T459_21528, T459_19759, T459_19819, T459_13612, T459_13611, T459_11791, T459_12498, T459_05809, T459_00843, T459_02069, T459_02400, T459_02640
Mostly uncharacterized, incl. SEC-C motif, and BRO1 domain-containing protein BROX: T459_24323, T459_34573, T459_09962, T459_18084, T459_13612, T459_13611, T459_11791, T459_05809, T459_00843, T459_02400, T459_02640
Mixed, incl. Phytosulfokine precursor protein (PSK), and BRCT domain superfamily: T459_34573, T459_18084, T459_13612, T459_11791, T459_00843
Mixed, incl. SEC-C motif, and BRO1 domain-containing protein BROX: T459_24323, T459_09962, T459_13611, T459_05809, T459_02400
Cytochrome c oxidase subunit VII, and Tryptophan/tyrosine permease family: T459_18080, T459_20973, T459_19452, T459_20969, T459_03815
Mixed, incl. Interferon gamma signaling, and THUMP domain: T459_21181, T459_33744, T459_33745, T459_07620, T459_33746, T459_27102, T459_27098, T459_18491, T459_18492, T459_14567, T459_08911, T459_08912, T459_09768
Response to brassinosteroid, and DnaJ molecular chaperone homology domain: T459_33744, T459_33745, T459_07620, T459_27098, T459_09768
Mostly uncharacterized, incl. Small hydrophilic plant seed protein, and Protein of unknown function DUF3537: T459_23842, T459_22808, T459_34198, T459_23581, T459_27591, T459_10607, T459_10402, T459_08717, T459_00043, T459_16481, T459_20839, T459_34100, T459_29325, T459_29324, T459_30296, T459_27605, T459_27588, T459_28824, T459_24671, T459_25251, T459_26287, T459_23194, T459_23170, T459_23563, T459_24304, T459_24299, T459_21265, T459_22260, T459_21064, T459_17822, T459_11809, T459_11949, T459_12871, T459_13231, T459_07740, T459_06628, T459_00516, T459_02165
Mostly uncharacterized, incl. Small hydrophilic plant seed protein, and Chloroplast accumulation movement: T459_23842, T459_22808, T459_34198, T459_23581, T459_27591, T459_10607, T459_10402, T459_08717, T459_00043, T459_16481, T459_34100, T459_29325, T459_29324, T459_27588, T459_28824, T459_25251, T459_26287, T459_23170, T459_23563, T459_24299, T459_21265, T459_21064, T459_11809, T459_11949, T459_12871, T459_13231, T459_07740, T459_00516, T459_02165
Mostly uncharacterized, incl. Small hydrophilic plant seed protein, and Response to cytokine: T459_23842, T459_34198, T459_23581, T459_27591, T459_10607, T459_10402, T459_00043, T459_16481, T459_34100, T459_27588, T459_25251, T459_26287, T459_23170, T459_24299, T459_21265, T459_21064, T459_11809, T459_11949, T459_12871, T459_07740, T459_00516, T459_02165
Mixed, incl. Small hydrophilic plant seed protein, and Conserved mid region of cactin: T459_23842, T459_23581, T459_10402, T459_00043, T459_34100, T459_26287, T459_24299, T459_21265, T459_21064, T459_12871, T459_07740, T459_02165
Mixed, incl. Conserved mid region of cactin, and Diacylglycerol kinase accessory domain: T459_23581, T459_10402, T459_34100, T459_26287, T459_07740, T459_02165
Mixed, incl. Response to cytokine, and Serine incorporator (Serinc): T459_27591, T459_27588, T459_25251, T459_23170, T459_11809
Mixed, incl. Vacuolar proton-transporting V-type ATPase complex assembly, and Chloroplast accumulation movement: T459_22808, T459_08717, T459_29325, T459_29324, T459_28824, T459_23563, T459_13231
Mixed, incl. Protein of unknown function (DUF3537), and CTD phosphatase Fcp1: T459_30296, T459_24671, T459_23194, T459_24304, T459_17822
Lipase-like, and Protein response to low sulfur: T459_09750, T459_33815, T459_19875, T459_04367, T459_05704
Mixed, incl. Uncharacterised conserved protein UCP015417, vWA, and Protein SENSITIVE TO PROTON RHIZOTOXICITY 1/2: T459_07818, T459_34781, T459_29652, T459_28519, T459_28714, T459_25725, T459_26553, T459_17272, T459_17177, T459_17549, T459_18036, T459_12159, T459_07819, T459_04400, T459_03376
Protein SENSITIVE TO PROTON RHIZOTOXICITY 1/2, and Multi antimicrobial extrusion protein DinF-like: T459_34781, T459_28714, T459_25725, T459_17177, T459_12159, T459_04400
Uncharacterised conserved protein UCP015417, vWA, and Fusaric acid resistance protein-like: T459_07818, T459_29652, T459_28519, T459_18036, T459_07819
Mixed, incl. Zinc finger, RING-type, eukaryotic, and Zinc finger, CW-type: T459_30009, T459_07035, T459_29964, T459_18839, T459_18136
Mixed, incl. Glycosyl hydrolase family 100, and Chaperonin-like RbcX: T459_32093, T459_02501, T459_28178, T459_27199, T459_05207, T459_17202, T459_33074, T459_33102, T459_29574, T459_31202, T459_28651, T459_28618, T459_24643, T459_21277, T459_21866, T459_15954, T459_14770, T459_13419, T459_09207, T459_09246, T459_09368, T459_05204, T459_05211, T459_05928, T459_03714
Mixed, incl. Glycosyl hydrolase family 100, and Chaperonin-like RbcX: T459_32093, T459_02501, T459_28178, T459_27199, T459_17202, T459_33102, T459_29574, T459_31202, T459_28651, T459_28618, T459_24643, T459_21277, T459_21866, T459_14770, T459_13419, T459_09207, T459_09246, T459_09368, T459_05928
